Pathway: ECM-receptor interaction - Myotis lucifugus (little brown bat)
KEGG pathway mlf04512
Organism: Myotis lucifugus (little brown bat) (Eukaryotes > Animals > Mammals > Chiroptera)
The steps and any description are KEGG's general ones. This genome's genes are matched to them by orthology.
Class: Environmental Information Processing > Signaling molecules and interaction

The extracellular matrix (ECM) consists of a complex mixture of structural and functional macromolecules and serves an important role in tissue and organ morphogenesis and in the maintenance of cell and tissue structure and function. Specific interactions between cells and the ECM are mediated by transmembrane molecules, mainly integrins and perhaps also proteoglycans, CD36, or other cell-surface-associated components. These interactions lead to a direct or indirect control of cellular activities such as adhesion, migration, differentiation, proliferation, and apoptosis. In addition, integrins function as mechanoreceptors and provide a force-transmitting physical link between the ECM and the cytoskeleton. Integrins are a family of glycosylated, heterodimeric transmembrane adhesion receptors that consist of noncovalently bound alpha- and beta-subunits.

Interactions and regulation (reference wiring, genes placed by orthology):
* Key: -> activation, -| inhibition, => induced expression, =| repressed expression, --- binding, -+- dissociation, ..> indirect effect, -/- lost interaction, ... state change.
* COL1A2 group (COL1A2, COL1A1, COL2A1, COL4A4, COL4A5, COL4A6, COL4A1, COL4A2, COL4A3, COL6A2, COL6A3, COL6A1, COL6A5, COL6A6, COL9A3, COL9A2, COL9A1, 102436416 [COL6A]) -> ITGB1
* LAMC1 group (LAMC1, LAMB1, LAMA2, LAMA1, LAMA5, LAMA3, LAMA4, LAMB3, LAMB4, LAMC2, LAMC3, 106694687 [LAMA3_5], 102433247 [LAMC3]) -> ITGB1
* COL1A2 group -> the complex of ITGA2 + ITGB1
* LAMC1 group -> the complex of ITGA2 + ITGB1
* FN1 -> the complex of ITGA8 + ITGB1
* VTN -> the complex of ITGA8 + ITGB1
* TNR/TNC/TNN -> the complex of ITGA8 + ITGB1
* the complex of NPNT + FREM1/FREM2 + FRAS1 -> the complex of ITGA8 + ITGB1
* VTN -> the complex of ITGAV + ITGB3
* FN1 -> the complex of ITGAV + ITGB3
* VWF -> the complex of ITGAV + ITGB3
* SPP1 -> the complex of ITGAV + ITGB3
* IBSP -> the complex of ITGAV + ITGB3
* DMP1 -> the complex of ITGAV + ITGB3
* MEPE -> the complex of ITGAV + ITGB3
* COL1A2 group -> CD44
* CD44 is linked to Hyaluronic acid via Hyaluronic acid
* FN1 -> CD44
* LAMC1 group -> CD44
* COL1A2 group -> SDC1/SDC4
* FN1 -> SDC1/SDC4
* LAMC1 group -> the complex of ITGA3 + ITGB1
* RELN -> the complex of ITGA3 + ITGB1
* THBS1 group (THBS1, THBS4, THBS2, THBS3, COMP) -> the complex of ITGA3 + ITGB1
* COL1A2 group -> the complex of ITGA3 + ITGB1
* TNR/TNC/TNN -> the complex of ITGA9 + ITGB1
* SPP1 -> the complex of ITGA9 + ITGB1
* COL1A2 group -> the complex of ITGA9 + ITGB1
* LAMC1 group -> the complex of ITGA9 + ITGB1
* TNR/TNC/TNN -> the complex of ITGAV + ITGB3
* THBS1 group -> the complex of ITGAV + ITGB3
* VTN -> the complex of ITGA2B + ITGB3
* FN1 -> the complex of ITGA2B + ITGB3
* VWF -> the complex of ITGA2B + ITGB3
* THBS1 group -> the complex of ITGA2B + ITGB3
* THBS1 group -> SDC1/SDC4
* TNR/TNC/TNN -> SDC1/SDC4
* LAMC1 group -> SV2A/SV2C/SV2B
* FN1 -> the complex of ITGA3 + ITGB1
* FN1 -> the complex of ITGA4 + ITGB1
* SPP1 -> the complex of ITGA4 + ITGB1
* COL1A2 group -> the complex of ITGA10 + ITGB1
* COL1A2 group -> the complex of ITGA11 + ITGB1
* FN1 -> the complex of ITGAV + ITGB1
* VTN -> the complex of ITGAV + ITGB5
* IBSP -> the complex of ITGAV + ITGB5
* SPP1 -> the complex of ITGAV + ITGB5
* FN1 -> the complex of ITGB6 + ITGAV
* THBS1 group -> CD36
* VWF -> the complex of GP9 + GP1BB + GP1BA + GP5
* COL1A2 group -> GP6
* FN1 -> the complex of ITGA5 + ITGB1
* LAMC1 group -> the complex of ITGA6 + ITGB1
* SPP1 -> the complex of ITGAV + ITGB1
* VTN -> the complex of ITGAV + ITGB1
* DSPP -> the complex of ITGAV + ITGB1
* TNR/TNC/TNN -> the complex of ITGB6 + ITGAV
* COL1A2 group -> the complex of ITGB8 + ITGAV
* FN1 -> the complex of ITGB8 + ITGAV
* LAMC1 group -> the complex of ITGB8 + ITGAV
* DSPP -> the complex of ITGB6 + ITGAV
* LAMC1 group -> DAG1
* HSPG2 -> DAG1
* THBS1 group -> CD47/102419199 [CD47]/111826311 [CD47]
* LAMC1 group -> the complex of ITGA7 + ITGB1
* FN1 -> the complex of ITGA4 + ITGB7
* VTN -> the complex of ITGB8 + ITGAV
* LAMC1 group -> the complex of ITGB4 + ITGA6
* HMMR is linked to Hyaluronic acid via Hyaluronic acid

Genes:
* COL4A4 (102416916): collagen alpha-4(IV) chain [K06237]
* SPP1 (102417152): osteopontin [K06250]
* GP1BA (102417236): platelet glycoprotein Ib alpha chain [K06261]
* ITGB7 (102418373): integrin beta-7 [K06590]
* COL6A2 (102418832): collagen alpha-2(VI) chain [K06238]
* 102419199: leukocyte surface antigen CD47-like [K06266]
* NPNT (102419321): nephronectin [K06824]
* COL9A3 (102419595): collagen alpha-3(IX) chain [K08131]
* COL4A5 (102419751): collagen alpha-5(IV) chain isoform X1 [K06237]
* LAMC1 (102419814): laminin subunit gamma-1 [K05635]
* LAMB3 (102420016): laminin subunit beta-3 [K06244]
* COL4A6 (102420284): LOW QUALITY PROTEIN: collagen alpha-6(IV) chain [K06237]
* ITGA2B (102420344): LOW QUALITY PROTEIN: integrin alpha-IIb [K06476]
* GP6 (102420409): platelet glycoprotein VI [K06264]
* TNR (102421464): tenascin-R [K06252]
* ITGB3 (102421777): integrin beta-3 [K06493]
* LAMA5 (102421945): laminin subunit alpha-5 [K06240]
* ITGA8 (102422404): integrin alpha-8 [K06584]
* RELN (102422748): LOW QUALITY PROTEIN: reelin [K06249; EC 3.4.21.-]
* FREM1 (102423189): LOW QUALITY PROTEIN: FRAS1-related extracellular matrix protein 1 [K23380]
* COL9A2 (102423308): LOW QUALITY PROTEIN: collagen alpha-2(IX) chain [K08131]
* THBS4 (102423421): thrombospondin-4 [K04659]
* ITGB5 (102424308): LOW QUALITY PROTEIN: integrin beta-5 [K06588]
* TNC (102424435): tenascin isoform X3 [K06252]
* SDC1 (102424619): LOW QUALITY PROTEIN: syndecan-1 [K06257]
* ITGA6 (102426340): integrin alpha-6 isoform X1 [K06485]
* VWF (102426871): von Willebrand factor [K03900]
* LAMA2 (102426930): laminin subunit alpha-2 isoform X1 [K05637]
* COL2A1 (102427340): collagen alpha-1(II) chain [K19719]
* GP1BB (102427564): LOW QUALITY PROTEIN: platelet glycoprotein Ib beta chain [K06262]
* ITGA7 (102427655): integrin alpha-7 [K06583]
* VTN (102427760): vitronectin [K06251]
* GP9 (102427771): platelet glycoprotein IX [K06263]
* SV2A (102428301): synaptic vesicle glycoprotein 2A [K06258]
* COL4A1 (102428453): LOW QUALITY PROTEIN: collagen alpha-1(IV) chain [K06237]
* SDC4 (102428484): syndecan-4 isoform X1 [K16338]
* ITGB6 (102428536): integrin beta-6 isoform X1 [K06589]
* COL4A2 (102428769): LOW QUALITY PROTEIN: collagen alpha-2(IV) chain [K06237]
* FREM2 (102429258): LOW QUALITY PROTEIN: FRAS1-related extracellular matrix protein 2 [K23380]
* HSPG2 (102429510): LOW QUALITY PROTEIN: basement membrane-specific heparan sulfate proteoglycan core protein [K06255]
* ITGB4 (102429864): LOW QUALITY PROTEIN: integrin beta-4 [K06525]
* ITGA11 (102430047): LOW QUALITY PROTEIN: integrin alpha-11 [K06587]
* CD36 (102430938): platelet glycoprotein 4 [K06259]
* THBS2 (102431756): LOW QUALITY PROTEIN: thrombospondin-2 [K04659]
* HMMR (102432241): hyaluronan mediated motility receptor isoform X1 [K06267]
* ITGA10 (102432339): integrin alpha-10 isoform X1 [K06586]
* 102433247: laminin, gamma 3 [K06247]
* FRAS1 (102433733): LOW QUALITY PROTEIN: extracellular matrix protein FRAS1 [K23379]
* LAMA4 (102434037): laminin subunit alpha-4 [K06241]
* COL6A3 (102434127): collagen alpha-3(VI) chain [K06238]
* LAMA3 (102434140): laminin subunit alpha-3 [K06240]
* ITGA2 (102434163): integrin alpha-2 isoform X2 [K06481]
* SV2C (102434229): synaptic vesicle glycoprotein 2C isoform X1 [K06258]
* COL1A2 (102434359): collagen alpha-2(I) chain isoform X1 [K06236]
* COL6A1 (102434641): collagen alpha-1(VI) chain [K06238]
* LAMC3 (102434681): laminin subunit gamma-3 [K06247]
* SV2B (102434873): synaptic vesicle glycoprotein 2B [K06258]
* ITGB8 (102435389): integrin beta-8 isoform X1 [K06591]
* THBS3 (102435863): thrombospondin-3 [K04659]
* 102436416: LOW QUALITY PROTEIN: collagen alpha-4(VI) chain-like [K06238]
* LAMA1 (102436659): LOW QUALITY PROTEIN: laminin subunit alpha-1 [K05637]
* COL6A5 (102437036): collagen alpha-5(VI) chain [K06238]
* COMP (102437320): cartilage oligomeric matrix protein [K04659]
* COL6A6 (102437344): LOW QUALITY PROTEIN: collagen alpha-6(VI) chain [K06238]
* LAMB4 (102438166): laminin subunit beta-4 [K06245]
* LAMC2 (102438305): laminin subunit gamma-2 [K06246]
* ITGA5 (102438432): integrin alpha-5 isoform X1 [K06484]
* ITGA9 (102438448): integrin alpha-9 [K06585]
* LAMB1 (102438476): laminin subunit beta-1 isoform X1 [K05636]
* ITGB1 (102438984): integrin beta-1 isoform X1 [K05719]
* ITGAV (102439153): integrin alpha-V [K06487]
* GP5 (102439189): platelet glycoprotein V [K06260]
* DAG1 (102439306): dystroglycan [K06265]
* CD47 (102439326): leukocyte surface antigen CD47 isoform X1 [K06266]
* ITGA4 (102439596): integrin alpha-4 [K06483]
* DSPP (102440246): LOW QUALITY PROTEIN: dentin sialophosphoprotein [K23573]
* FN1 (102440437): fibronectin isoform X7 [K05717]
* COL1A1 (102440571): collagen alpha-1(I) chain [K06236]
* THBS1 (102441094): thrombospondin-1 [K16857]
* CD44 (102441473): CD44 antigen [K06256]
* ITGA3 (102441901): integrin alpha-3 isoform X1 [K06482]
* DMP1 (102442311): dentin matrix acidic phosphoprotein 1 isoform X1 [K23328]
* COL9A1 (102442455): collagen alpha-1(IX) chain [K08131]
* TNN (102442551): tenascin-N [K06252]
* IBSP (102442831): bone sialoprotein 2 [K06253]
* COL4A3 (102443143): collagen alpha-3(IV) chain [K06237]
* MEPE (102443156): matrix extracellular phosphoglycoprotein isoform X1 [K26442]
* 106694687: laminin, alpha 3/5 [K06240]
* 111826311: leukocyte surface antigen CD47-like [K06266]

Compounds on the reference map, across all species:
Hyaluronic acid

Related pathways:
* Focal adhesion
